Organism: Aureimonas phyllosphaerae. Proteins placed by automatic annotation (unreviewed entries).

Sub-pathway: IMP from 5-formamido-1-(5-phospho-D-ribosyl)imidazole-4-carboxamide
Step 1 of 1: IMP cyclohydrolase (EC 3.5.4.10); phosphoribosylaminoimidazolecarboxamide formyltransferase (EC 2.1.2.3). Genes: purH (GGR05_002484, A0A7W6BQP8)
  IMP + H2O = 5-formamido-1-(5-phospho-D-ribosyl)imidazole-4-carboxamide [RHEA:18445]
  (6R)-10-formyltetrahydrofolate + 5-amino-1-(5-phospho-beta-D-ribosyl)imidazole-4-carboxamide = 5-formamido-1-(5-phospho-D-ribosyl)imidazole-4-carboxamide + (6S)-5,6,7,8-tetrahydrofolate [RHEA:22192]

Sub-pathway: N(1)-(5-phospho-D-ribosyl)glycinamide from 5-phospho-alpha-D-ribose 1-diphosphate
Step 1 of 2: amidophosphoribosyltransferase (EC 2.4.2.14). Genes: purF (GGR05_001244, A0A7W6FTL2)
  5-phospho-beta-D-ribosylamine + L-glutamate + diphosphate = 5-phospho-alpha-D-ribose 1-diphosphate + L-glutamine + H2O [RHEA:14905]
Step 2 of 2: phosphoribosylamine--glycine ligase (EC 6.3.4.13). Genes: purD (GGR05_001129, A0A7W6BN71)
  5-phospho-beta-D-ribosylamine + glycine + ATP = N(1)-(5-phospho-beta-D-ribosyl)glycinamide + ADP + phosphate + H(+) [RHEA:17453]

Sub-pathway: N(2)-formyl-N(1)-(5-phospho-D-ribosyl)glycinamide from N(1)-(5-phospho-D-ribosyl)glycinamide (10-formyl THF route)
Step 1 of 1: phosphoribosylglycinamide formyltransferase 1 (EC 2.1.2.2). Genes: purN (GGR05_001285, A0A7W6BYK7)
  N(1)-(5-phospho-beta-D-ribosyl)glycinamide + (6R)-10-formyltetrahydrofolate = N(2)-formyl-N(1)-(5-phospho-beta-D-ribosyl)glycinamide + (6S)-5,6,7,8-tetrahydrofolate + H(+) [RHEA:15053]

Sub-pathway: 5-amino-1-(5-phospho-D-ribosyl)imidazole from N(2)-formyl-N(1)-(5-phospho-D-ribosyl)glycinamide
Step 1 of 2: phosphoribosylformylglycinamidine synthase (EC 6.3.5.3). Genes: purS (GGR05_001385, A0A7W6BQW3), purL (GGR05_001381, A0A7W6FTP6)
  N(2)-formyl-N(1)-(5-phospho-beta-D-ribosyl)glycinamide + L-glutamine + ATP + H2O = 2-formamido-N(1)-(5-O-phospho-beta-D-ribosyl)acetamidine + L-glutamate + ADP + phosphate + H(+) [RHEA:17129]
Step 1 of 2: phosphoribosylformylglycinamidine synthase (EC 6.3.5.3); glutaminase (EC 3.5.1.2). Genes: purQ (GGR05_001384, A0A7W6BNP2)
  N(2)-formyl-N(1)-(5-phospho-beta-D-ribosyl)glycinamide + L-glutamine + ATP + H2O = 2-formamido-N(1)-(5-O-phospho-beta-D-ribosyl)acetamidine + L-glutamate + ADP + phosphate + H(+) [RHEA:17129]
  L-glutamine + H2O = L-glutamate + NH4(+) [RHEA:15889]
Step 2 of 2: phosphoribosylformylglycinamidine cyclo-ligase (EC 6.3.3.1). Genes: purM (GGR05_001286, A0A7W6BU73)
  2-formamido-N(1)-(5-O-phospho-beta-D-ribosyl)acetamidine + ATP = 5-amino-1-(5-phospho-beta-D-ribosyl)imidazole + ADP + phosphate + H(+) [RHEA:23032]

Sub-pathway: 5-amino-1-(5-phospho-D-ribosyl)imidazole-4-carboxylate from 5-amino-1-(5-phospho-D-ribosyl)imidazole (N5-CAIR route)
Step 1 of 2: 5-(carboxyamino)imidazole ribonucleotide synthase (EC 6.3.4.18). Genes: purK (GGR05_000045, A0A7W6BL12)
  5-amino-1-(5-phospho-beta-D-ribosyl)imidazole + hydrogencarbonate + ATP = 5-carboxyamino-1-(5-phospho-D-ribosyl)imidazole + ADP + phosphate + 2 H(+) [RHEA:19317]
Step 2 of 2: 5-(carboxyamino)imidazole ribonucleotide mutase (EC 5.4.99.18). Genes: purE (GGR05_000046, A0A7W6BPK9)
  5-carboxyamino-1-(5-phospho-D-ribosyl)imidazole + H(+) = 5-amino-1-(5-phospho-D-ribosyl)imidazole-4-carboxylate [RHEA:13193]

Sub-pathway: 5-amino-1-(5-phospho-D-ribosyl)imidazole-4-carboxamide from 5-amino-1-(5-phospho-D-ribosyl)imidazole-4-carboxylate
Step 1 of 2: phosphoribosylaminoimidazolesuccinocarboxamide synthase (EC 6.3.2.6). Genes: purC (GGR05_001386, A0A7W6BNM0)
  5-amino-1-(5-phospho-D-ribosyl)imidazole-4-carboxylate + L-aspartate + ATP = (2S)-2-[5-amino-1-(5-phospho-beta-D-ribosyl)imidazole-4-carboxamido]succinate + ADP + phosphate + 2 H(+) [RHEA:22628]
Step 2 of 2: adenylosuccinate lyase (EC 4.3.2.2). Genes: GGR05_001392 (A0A7W6FTK4)
  N(6)-(1,2-dicarboxyethyl)-AMP = fumarate + AMP [RHEA:16853]
  (2S)-2-[5-amino-1-(5-phospho-beta-D-ribosyl)imidazole-4-carboxamido]succinate = 5-amino-1-(5-phospho-beta-D-ribosyl)imidazole-4-carboxamide + fumarate [RHEA:23920]

Sub-pathway: formate from 10-formyl-5,6,7,8-tetrahydrofolate
Step 1 of 1: formyltetrahydrofolate deformylase (EC 3.5.1.10). Genes: purU (GGR05_001436, A0A7W6BUH8), purU (GGR05_002798, A0A7W6FUV8)
  (6R)-10-formyltetrahydrofolate + H2O = (6S)-5,6,7,8-tetrahydrofolate + formate + H(+) [RHEA:19833]

Pathway: IMP biosynthesis via de novo pathway (purine metabolism) in Aureimonas phyllosphaerae.
